Photosynthesis > photophosphorylation > photosystem II > photosynthetic acclimation > non-photochemical quenching (NPQ) > qE/qZ-type quenching > regulatory protein (DLDG1)
Elaeis guineensis, MapMan bin assignment (PLAZA 5.0)

Identifier: 1.1.1.5.3.1.5
Parent bin: Photosynthesis > photophosphorylation > photosystem II > photosynthetic acclimation > non-photochemical quenching (NPQ) > qE/qZ-type quenching

Genes assigned to this bin (2):
- p5.00_sc00005_p0294
- p5.00_sc00020_p0115
